A KEGG organism pathway
Organism: Marinomonas pontica (Prokaryotes > Bacteria > other Gammaproteobacteria > Marinomonas)
The steps and any description are KEGG's general ones. This genome's genes are matched to them by orthology.

Interactions and regulation (reference wiring, genes placed by orthology):
  luxS is linked to luxP via AI-2.
  MACH16_16940 [qseC] activates MACH16_16950 [qseB] by phosphorylation.
  luxS is linked to R-THMF (relation type not given).

Genes:
  luxS (MACH16_09200): S-ribosylhomocysteine lyase [K07173; EC 4.4.1.21]
  luxP (MACH16_30660): ABC transporter substrate-binding protein [K10910]
  hfq (MACH16_18580): RNA-binding protein Hfq [K03666]
  MACH16_04120: anthranilate synthase component I [K01657; EC 4.1.3.27]
  pabA (MACH16_04130): aminodeoxychorismate/anthranilate synthase component II [K01658; EC 4.1.3.27]
  trpG (MACH16_25020): anthranilate synthase component 2 [K01658; EC 4.1.3.27]
  MACH16_17100: phospho-2-dehydro-3-deoxyheptonate aldolase [K01626; EC 2.5.1.54]
  MACH16_18180: phospho-2-dehydro-3-deoxyheptonate aldolase [K01626; EC 2.5.1.54]
  MACH16_16940: two-component sensor histidine kinase [K07645; EC 2.7.13.3]
  MACH16_16950: DNA-binding response regulator [K07666]
  MACH16_17400: ABC transporter substrate-binding protein [K01999]
  MACH16_22300: ABC transporter permease [K01999]
  MACH16_27970: branched chain amino acid ABC transporter substrate-binding protein [K01999]
  MACH16_17430: branched-chain amino acid ABC transporter permease [K01997]
  MACH16_22310: branched-chain amino acid ABC transporter permease [K01997]
  MACH16_27960: branched-chain amino acid ABC transporter permease [K01997]
  MACH16_22320: branched-chain amino acid ABC transporter permease [K01998]
  braE (MACH16_27950): branched-chain amino acid ABC transporter permease [K01998]
  MACH16_17410: ABC transporter ATP-binding protein [K01995]
  MACH16_22280: ABC transporter ATP-binding protein [K01995]
  MACH16_27940: ABC transporter ATP-binding protein [K01995]
  MACH16_17420: ABC transporter ATP-binding protein [K01996]
  MACH16_22290: ABC transporter ATP-binding protein [K01996]
  MACH16_27930: high-affinity branched-chain amino acid transport ATP-binding protein [K01996]
  fadD-1 (MACH16_11190): long-chain-fatty-acid--CoA ligase [K01897; EC 6.2.1.3]
  MACH16_02080: transcriptional repressor [K09823]
  ribA (MACH16_13920): GTP cyclohydrolase II [K01497; EC 3.5.4.25]
  ribD (MACH16_28940): riboflavin biosynthesis protein RibD [K11752; EC 3.5.4.26, 1.1.1.193]
  MACH16_07860: hypothetical protein [K09936]
  MACH16_07870: membrane protein [K09936]
  MACH16_00970: multidrug transporter [K18139]
  MACH16_10200: adeC/adeK/oprM family multidrug efflux complex outer membrane factor [K18139]
  MACH16_31670: peptide ABC transporter substrate-binding protein [K15580]
  oppB (MACH16_31680): peptide ABC transporter permease [K15581]
  MACH16_31690: peptide ABC transporter permease [K15582]
  MACH16_31700: oligopeptide ABC transporter ATP-binding protein OppD [K15583]
  MACH16_31710: oligopeptide ABC transporter ATP-binding protein OppF [K10823]
  MACH16_32010: peptide ABC transporter substrate-binding protein [K02035]
  dppA (MACH16_11730): cytochrome c [K02035]
  MACH16_13830: ABC transporter substrate-binding protein [K02035]
  MACH16_32020: peptide ABC transporter permease [K02033]
  dppB (MACH16_11720): ABC transporter permease [K02033]
  MACH16_13840: ABC transporter permease [K02033]
  MACH16_32030: peptide ABC transporter permease [K02034]
  MACH16_11710: hypothetical protein [K02034]
  MACH16_13850: ABC transporter permease [K02034]
  MACH16_32000: ABC transporter permease [K02031, K02032]
  MACH16_11700: ABC transporter ATP-binding protein [K02031]
  MACH16_13860: ABC transporter ATP-binding protein [K02031, K02032]
  MACH16_11690: ABC transporter ATP-binding protein [K02032]
  yidC (MACH16_32250): membrane protein insertase YidC [K03217]
  secE (MACH16_30460): protein translocase subunit SecE [K03073]
  MACH16_25390: hypothetical protein [K03075]
  secY (MACH16_30130): protein translocase subunit SecY [K03076]
  MACH16_18720: preprotein translocase subunit YajC [K03210]
  secA (MACH16_18250): protein translocase subunit SecA [K03070; EC 7.4.2.8]
  ftsY (MACH16_30790): signal recognition particle receptor FtsY [K03110]
  secB (MACH16_28090): protein-export protein SecB [K03071]
  ffh (MACH16_26420): signal recognition particle protein [K03106; EC 3.6.5.4]

Compounds on the reference map, across all species:
Oxygen; Orthophosphate; Sulfate; Succinate semialdehyde; 4-Aminobutanoate; L-Noradrenaline; L-Adrenaline; L-Fucose; N-Butyryl-L-homoserine lactone; N-(3-Oxooctanoyl)homoserine lactone; N-Heptanoylhomoserine lactone; N-(3-Hydroxy-7-cis-tetradecenoyl)homoserine lactone; 2-Heptyl-3-hydroxy-quinolone; AI-2; 3',5'-Cyclic diGMP; CAI-1; N-Acyl-L-homoserine lactone; cis-11-Methyl-2-dodecenoic acid; 2-Heptyl-4(1H)-quinolone; N-(4-Coumaroyl)-L-homoserine lactone; (4S)-4-Hydroxy-5-phosphooxypentane-2,3-dione; N-(3-Hydroxybutanoyl)-L-homoserine lactone; N-Hexanoyl-L-homoserine lactone; N-(3-Oxohexanoyl)-L-homoserine lactone; N-Octanoyl-L-homoserine lactone; N-3-Hydroxyoctanoyl-L-homoserine lactone; N-3-Oxo-dodecanoyl-L-homoserine lactone; cis-2-Dodecenoic acid; AIP-1; CSP; CSP; Blp; SHP2; SHP3; cCF10; iCF10; cAD1; iAD1; ComX pheromone; PhrA pentapeptide; PhrC pentapeptide; PhrE pentapeptide; PhrF pentapeptide; PhrG pentapeptide; PhrH pentapeptide; PhrK pentapeptide; NprX peptide; PapR peptide; AIP-2; AIP-3; AIP-4; AgrD peptide; AgrD1 peptide; GBAP; R-THMF

Name of this pathway: Quorum sensing - Marinomonas pontica
KEGG pathway mpon02024
Class: Cellular Processes > Cellular community - prokaryotes

Quorum sensing (QS) is a regulatory system that allows bacteria to share information about cell density and adjust gene expression accordingly. All QS bacteria produce and release chemical signal molecules called autoinducers (AIs) that increase in concentration as a function of cell density. The most commonly studied AIs belong to one of the following three categories: acylated homoserine lactones, also referred to as AI-1, used by Gram-negative bacteria; peptide signals, used by Gram-positive bacteria; and AI-2, used by both Gram-negative and Gram-positive bacteria. QS can be divided into at least 4 steps: production of AIs by the bacterial cell; release of AIs, either actively or passively, into the surrounding environment; recognition of AIs by specific receptors; and leading to changes in gene regulation once they exceed a threshold concentration. The processes controlled by QS include virulence, competence, conjugation, antibiotic production, motility, sporulation, and biofilm formation.

Related pathways:
  Flagellar assembly
